# Endocytosis - Scomber scombrus (Atlantic mackerel)
KEGG pathway ssco04144
Organism: Scomber scombrus (Atlantic mackerel) (Eukaryotes > Animals > Fishes > other Teleostei)
The steps and any description are KEGG's general ones. This genome's genes are matched to them by orthology.
Class: Cellular Processes > Transport and catabolism

Endocytosis is a mechanism for cells to remove ligands, nutrients, and plasma membrane (PM) proteins, and lipids from the cell surface, bringing them into the cell interior. Transmembrane proteins entering through clathrin-dependent endocytosis (CDE) have sequences in their cytoplasmic domains that bind to the APs (adaptor-related protein complexes) and enable their rapid removal from the PM. In addition to APs and clathrin, there are numerous accessory proteins including dynamin. Depending on the various proteins that enter the endosome membrane, these cargoes are sorted to distinct destinations. Some cargoes, such as nutrient receptors, are recycled back to the PM. Ubiquitylated membrane proteins, such as activated growth-factor receptors, are sorted into intraluminal vesicles and eventually end up in the lysosome lumen via multivesicular endosomes (MVEs). There are distinct mechanisms of clathrin-independent endocytosis (CIE) depending upon the cargo and the cell type.

Interactions and regulation (reference wiring, genes placed by orthology):
* Key: -> activation, -| inhibition, => induced expression, =| repressed expression, --- binding, -+- dissociation, ..> indirect effect, -/- lost interaction, ... state change.
* tgfbr1b group (tgfbr1b, tgfbr2b, tgfbr2l, 133996116 [TGFBR2]) phosphorylates smad2 group (smad2, smad3b, 133979585 [SMAD2], 133985300 [SMAD3])
* the complex of sh3kbp1 + sh3gl3a group (sh3gl3a, sh3gl3b, sh3gl1b, sh3gl2a, sh3glb1a, 133991254 [SH3GL], 134006213 [SH3GL], 134001278 [SH3GLB1]) + cbl group (cbl, cblb, cblc, 133993568 [CBL]) --- egfra group (egfra, pdgfra, fgfr2, fgfr3, fgfr4, igf1ra, igf1rb, si:ch211-167j9.5)
* epn1a group (epn1a, epn3b, epn3a, epn2) --- egfra group
* the complex of clta group (clta, cltb, cltcl1, cltca, 133980290 [CLTC]) + ap2a1 group (ap2a1, ap2b1, ap2s1, 133980710 [AP2A]) --- ehd2b/133980194 [EHD2]
* cblb group (cbl, cblb, cblc, nedd4a, nedd4l, mdm2, traf6, rnf41, itchb, smurf2, smurf1, 133993568 [CBL], 133977289 [ITCH], 133991587 [SMURF], 134001959 [WWP1]) ubiquitinates egfra group
* dab2 --- ldlrb/ldlra
* The complex of grk7b group (grk7b, grk1a, grk7a, grk1b, grk5l, grk6, grk5, grk4, 133992863 [GRK1_7], 133995197 [ADRBK]) + arrb1/arrb2b/133994110 [ARRB] phosphorylates cxcr2 group (cxcr2, cxcr4b, 133983255 [CCR5], 133990532 [CXCR4])
* rhoab/133987174 [RHOA]/134004557 [RHOA] --- il2rb/133995967 [IL2RB]
* src/133976995 [SRC] phosphorylates cav1 group (cav1, cav4a, cav2, cav4b, cav3, 134003887 [CAV2])
* vps45 --- 133988011 [RBSN]
* 133988011 [RBSN] --- rab4a; ehd1a
* rab4a --- rufy2/rufy1
* ehd1a --- rab11fip1a group (rab11fip1a, rab11fip5b, rab11fip1b, rab11fip5a, 133992081 [RAB11FIP1_2_5])
* rab11fip1a group --- rab11al
* chmp5a/chmp5b --- vps4a/vps4b/133984313 [VPS4]
* chmp7 --- chmp4c
* chmp4c --- pdcd6ip
* chmp1a/chmp1b/133985786 [CHMP1] --- vps4a/vps4b/133984313 [VPS4]; chmp2a/chmp2ba
* hgs --- stam/stam2
* mvb12bb/mvb12a/mvb12ba --- pdcd6ip

Genes:
* pip5k1bb (133978961): (RefSeq) phosphatidylinositol 4-phosphate 5-kinase type-1 beta [K00889; EC 2.7.1.68]
* 133983260: phosphatidylinositol 4-phosphate 5-kinase type-1 alpha-like [K00889; EC 2.7.1.68]
* pip5k1ca (133985360): (RefSeq) phosphatidylinositol 4-phosphate 5-kinase type-1 gamma isoform X1 [K00889; EC 2.7.1.68]
* 133990807: phosphatidylinositol 4-phosphate 5-kinase type-1 gamma-like [K00889; EC 2.7.1.68]
* pip5k1ba (133995121): (RefSeq) phosphatidylinositol-4-phosphate 5-kinase, type I, beta a isoform X1 [K00889; EC 2.7.1.68]
* 133996150: phosphatidylinositol 4-phosphate 5-kinase type-1 alpha-like [K00889; EC 2.7.1.68]
* grk7b (133981021): (RefSeq) rhodopsin kinase grk7-b [K00909; EC 2.7.11.14]
* grk1a (133984523): (RefSeq) rhodopsin kinase GRK1 [K00909; EC 2.7.11.14]
* grk7a (133990524): (RefSeq) rhodopsin kinase grk7a [K00909; EC 2.7.11.14]
* 133992863: rhodopsin kinase GRK1-like [K00909; EC 2.7.11.14]
* grk1b (133993835): (RefSeq) rhodopsin kinase GRK1b [K00909; EC 2.7.11.14]
* 133995197: beta-adrenergic receptor kinase 2 isoform X1 [K00910; EC 2.7.11.15]
* pld2 (133994155): (RefSeq) phospholipase D1 [K01115; EC 3.1.4.4]
* pld1a (134000632): (RefSeq) phospholipase D1a [K01115; EC 3.1.4.4]
* pld1b (134002023): (RefSeq) phospholipase D1 [K01115; EC 3.1.4.4]
* 133978749: LOW QUALITY PROTEIN: dynamin-1-like [K01528; EC 3.6.5.5]
* dnm3a (133985326): (RefSeq) dynamin 3a [K01528; EC 3.6.5.5]
* dnm3b (133990189): (RefSeq) dynamin-3 [K01528; EC 3.6.5.5]
* dnm1a (133994842): (RefSeq) dynamin-1a isoform X1 [K01528; EC 3.6.5.5]
* hrasb (133982350): GTPase HRas [K02833]
* traf6 (133978415): (RefSeq) TNF receptor-associated factor 6 [K03175; EC 2.3.2.27]
* hspa8b (133980748): (RefSeq) heat shock protein family A (Hsp70) member 8b [K03283]
* hsc70 (133983781): (RefSeq) heat shock cognate 71 kDa protein [K03283]
* hspa1b (133987199): (RefSeq) heat shock 70 kDa protein-like [K03283]
* 133993892: heat shock cognate 70 kDa protein [K03283]
* 133994064: heat shock cognate 70 kDa protein-like isoform X1 [K03283]
* 133999054: heat shock 70 kDa protein 1-like [K03283]
* 133999055: heat shock 70 kDa protein 1 [K03283]
* 133983255: C-C chemokine receptor type 5 [K04180]
* 133990532: C-X-C chemokine receptor type 4 [K04189]
* cxcr4b (133992859): C-X-C chemokine receptor type 4 [K04189]
* egfra (133990959): (RefSeq) epidermal growth factor receptor [K04361; EC 2.7.10.1]
* pdgfra (133984808): (RefSeq) platelet-derived growth factor receptor alpha [K04363; EC 2.7.10.1]
* tgfbr2b (133983609): (RefSeq) TGF-beta receptor type-2 [K04388; EC 2.7.11.30]
* tgfbr2l (133992903): (RefSeq) TGF-beta receptor type-2 [K04388; EC 2.7.11.30]
* 133996116: TGF-beta receptor type-2-like [K04388; EC 2.7.11.30]
* 133977926: cell division control protein 42 homolog [K04393]
* cdc42l (133982984): cell division cycle 42, like [K04393]
* arrb1 (133981111): beta-arrestin [K04439]
* 133994110: beta-arrestin [K04439]
* arrb2b (134005401): beta-arrestin [K04439]
* 133979585: mothers against decapentaplegic homolog 2 [K04500]
* smad2 (133994909): mothers against decapentaplegic homolog 2 [K04500]
* rhoab (133987120): rho-related GTP-binding protein RhoA-B [K04513]
* 133987174: rho-related GTP-binding protein RhoA-C-like [K04513]
* 134004557: transforming protein RhoA [K04513]
* clta (133988243): clathrin light chain A [K04644]
* cltb (133986148): clathrin light chain B [K04645]
* cltcl1 (133978458): clathrin heavy chain [K04646]
* 133980290: clathrin heavy chain [K04646]
* cltca (133994520): clathrin heavy chain [K04646]
* tgfbr1b (134002544): (RefSeq) TGF-beta receptor type-1b [K04674; EC 2.7.11.30]
* 133991587: E3 ubiquitin-protein ligase SMURF2-like isoform X1 [K04678; EC 2.3.2.26]
* smurf2 (134000192): (RefSeq) E3 ubiquitin-protein ligase SMURF2 isoform X1 [K04678; EC 2.3.2.26]
* smurf1 (134000246): (RefSeq) E3 ubiquitin-protein ligase SMURF1 isoform X1 [K04678; EC 2.3.2.26]
* zfyve9b (133984305): MAD, mothers against decapentaplegic interacting protein [K04679]
* zfyve9a (133990493): MAD, mothers against decapentaplegic interacting protein [K04679]
* zfyve16 (133995178): MAD, mothers against decapentaplegic interacting protein [K04679]
* stam (133990553): signal transducing adaptor molecule [K04705]
* stam2 (133992783): signal transducing adaptor molecule [K04705]
* cbl (133980279): (RefSeq) E3 ubiquitin-protein ligase CBL [K04707; EC 2.3.2.27]
* 133993568: E3 ubiquitin-protein ligase CBL-like [K04707; EC 2.3.2.27]
* cxcr2 (133993119): C-X-C chemokine receptor type 1 [K05050]
* 133995967: interleukin 2 receptor beta [K05069]
* il2rb (133999706): interleukin 2 receptor beta [K05069]
* igf1ra (133981457): (RefSeq) insulin-like growth factor 1a receptor [K05087; EC 2.7.10.1]
* igf1rb (134001970): (RefSeq) insulin-like growth factor 1b receptor [K05087; EC 2.7.10.1]
* si:ch211-167j9.5 (133980448): (RefSeq) tyrosine kinase receptor Cad96Ca [K05093; EC 2.7.10.1]
* fgfr2 (133992344): (RefSeq) fibroblast growth factor receptor 2 isoform X1 [K05093; EC 2.7.10.1]
* fgfr3 (134000421): (RefSeq) fibroblast growth factor receptor 3 isoform X1 [K05094; EC 2.7.10.1]
* fgfr4 (133994507): (RefSeq) fibroblast growth factor receptor 4 isoform X1 [K05095; EC 2.7.10.1]
* 133977289: E3 ubiquitin-protein ligase Itchy-like [K05632; EC 2.3.2.26]
* itchb (133988390): (RefSeq) itchy E3 ubiquitin protein ligase b [K05632; EC 2.3.2.26]
* 134001959: LOW QUALITY PROTEIN: NEDD4-like E3 ubiquitin-protein ligase WWP1 [K05633; EC 2.3.2.26]
* 133976995: proto-oncogene tyrosine-protein kinase Src-like isoform X1 [K05704; EC 2.7.10.2]
* src (133987409): (RefSeq) proto-oncogene tyrosine-protein kinase Src [K05704; EC 2.7.10.2]
* git1 (133980950): G protein-coupled receptor kinase interactor 1 [K05737]
* arpc5b (133985043): actin related protein 2/3 complex, subunit 5 [K05754]
* 133990903: actin related protein 2/3 complex, subunit 5 [K05754]
* 133977290: actin related protein 2/3 complex, subunit 4 [K05755]
* arpc4 (134004202): actin related protein 2/3 complex, subunit 4 [K05755]
* arpc3 (133995322): actin related protein 2/3 complex, subunit 3 [K05756]
* arpc1b (133995102): actin related protein 2/3 complex, subunit 1A/1B [K05757]
* arpc1a (133995123): actin related protein 2/3 complex, subunit 1A/1B [K05757]
* zgc:86896 (134000174): actin related protein 2/3 complex, subunit 1A/1B [K05757]
* arpc2 (133976375): actin related protein 2/3 complex, subunit 2 [K05758]
* prkci (133990673): (RefSeq) protein kinase C iota type isoform X1 [K06069; EC 2.7.11.13]
* pard6a (133982200): partitioning defective protein 6 [K06093]
* pard6b (133987575): partitioning defective protein 6 [K06093]
* pard6gb (133996165): partitioning defective protein 6 [K06093]
* cav1 (133982284): caveolin 1 [K06278]
* 133990327: transferrin receptor protein 1-like [K06503]
* tfr1b (134002091): (RefSeq) transferrin receptor 1b [K06503]
* igf2r (133997269): insulin-like growth factor 2 receptor [K06564]
* mdm2 (134004745): (RefSeq) E3 ubiquitin-protein ligase Mdm2 [K06643; EC 2.3.2.27]
* 133996000: H-2 class I histocompatibility antigen, K-D alpha chain-like [K06751]
* rab35b (133979079): Ras-related protein Rab-35 [K07876]
* rab4a (133982548): Ras-related protein Rab-4A [K07879]
* rab5ab (133983032): Ras-related protein Rab-5A [K07887]
* 133996169: Ras-related protein Rab-5A [K07887]
* rab5b (133993403): Ras-related protein Rab-5B [K07888]
* rab5c (133999285): Ras-related protein Rab-5C [K07889]
* 134003448: Ras-related protein Rab-5C [K07889]
* rab22a (133977670): Ras-related protein Rab-22 [K07891]
* rab31 (133991278): Ras-related protein Rab-22 [K07891]
* 133977312: Ras-related protein Rab-7A [K07897; EC 3.6.5.2]
* 133977438: Ras-related protein Rab-7A [K07897; EC 3.6.5.2]
* si:dkey-13a21.4 (134005610): Ras-related protein Rab-7A [K07897; EC 3.6.5.2]
* 133984685: ras-related protein Rab-8A [K07901]
* rab10 (133997580): Ras-related protein Rab-10 [K07903]
* rab11al (133983316): Ras-related protein Rab-11A [K07904]
* arf1 (133990298): ADP-ribosylation factor 1/2 [K07937]
* arf2b (134003329): ADP-ribosylation factor 1/2 [K07937]
* 134003992: ADP-ribosylation factor 1/2 [K07937]
* arf3b (133977844): ADP-ribosylation factor 3 [K07938]
* arf3a (133987320): ADP-ribosylation factor 3 [K07938]
* arf6a (133997298): ADP-ribosylation factor 6 [K07941]
* 134000800: ADP-ribosylation factor 6 [K07941]
* grk5l (133978891): (RefSeq) G protein-coupled receptor kinase 5 isoform X1 [K08291; EC 2.7.11.16]
* grk6 (133994099): (RefSeq) G protein-coupled receptor kinase 6 [K08291; EC 2.7.11.16]
* grk5 (133995746): (RefSeq) G protein-coupled receptor kinase 5 [K08291; EC 2.7.11.16]
* grk4 (134001781): (RefSeq) G protein-coupled receptor kinase 4 [K08291; EC 2.7.11.16]
* dnajc6 (133984536): DnaJ homolog subfamily C member 6 [K09526]
* capza1a (133977941): F-actin-capping protein subunit alpha [K10364]
* 133982158: F-actin-capping protein subunit alpha [K10364]
* capza1b (133988101): F-actin-capping protein subunit alpha [K10364]
* capzb (133978221): F-actin-capping protein subunit beta [K10365]
* kif5ab (133977384): (RefSeq) kinesin heavy chain [K10396; EC 5.6.1.3]
* kif5aa (133987410): (RefSeq) kinesin family member 5Aa [K10396; EC 5.6.1.3]
* 133990401: kinesin-1 heavy chain [K10396; EC 5.6.1.3]
* 133992674: kinesin heavy chain-like [K10396; EC 5.6.1.3]
* 134002609: kinesin-1 heavy chain-like [K10396; EC 5.6.1.3]
* 134006591: LOW QUALITY PROTEIN: kinesin heavy chain-like [K10396; EC 5.6.1.3]
* nedd4a (133983301): (RefSeq) E3 ubiquitin-protein ligase NEDD4-like [K10591; EC 2.3.2.26]
* sh3gl3a (133980526): endophilin-A [K11247]
* sh3gl3b (133981884): endophilin-A [K11247]
* sh3gl1b (133984597): endophilin-A [K11247]
* 133991254: endophilin-A [K11247]
* sh3gl2a (133992449): endophilin-A [K11247]
* 134006213: endophilin-A [K11247]
* 134001278: endophilin-B1-like [K11248]
* sh3glb1a (134002324): (RefSeq) endophilin-B1a [K11248]
* 133980710: AP-2 complex subunit alpha [K11824]
* ap2a1 (133999871): AP-2 complex subunit alpha [K11824]
* ap2b1 (133994091): AP-2 complex subunit beta-1 [K11825]
* ap2s1 (133980596): AP-2 complex subunit sigma-1 [K11827]
* usp8 (133984992): (RefSeq) ubiquitin carboxyl-terminal hydrolase 8 isoform X1 [K11839; EC 3.4.19.12]
* 133979040: STAM-binding protein-like A [K11866; EC 3.4.19.12]
* rnf41 (133988324): (RefSeq) E3 ubiquitin-protein ligase NRDP1 [K11981; EC 2.3.2.27]
* hgs (133998978): hepatocyte growth factor-regulated tyrosine kinase substrate [K12182]
* 133981779: ESCRT-I complex subunit TSG101 [K12183]
* tsg101a (133982348): ESCRT-I complex subunit TSG101 [K12183]
* vps28 (133996175): ESCRT-I complex subunit VPS28 [K12184]
* vps37ba (133979085): ESCRT-I complex subunit VPS37 [K12185]
* vps37c (133987750): ESCRT-I complex subunit VPS37 [K12185]
* vps37d (133994466): ESCRT-I complex subunit VPS37 [K12185]
* vps37a (134000238): ESCRT-I complex subunit VPS37 [K12185]
* mvb12bb (133979248): ESCRT-I complex subunit MVB12 [K12186]
* mvb12a (133988054): ESCRT-I complex subunit MVB12 [K12186]
* mvb12ba (133994915): ESCRT-I complex subunit MVB12 [K12186]
* snf8 (134003410): ESCRT-II complex subunit VPS22 [K12188]
* vps25 (134003438): ESCRT-II complex subunit VPS25 [K12189]
* vps36 (133993871): ESCRT-II complex subunit VPS36 [K12190]
* chmp2a (134003427): charged multivesicular body protein 2A [K12191]
* chmp2ba (133993076): charged multivesicular body protein 2B [K12192]
* chmp3 (134000743): charged multivesicular body protein 3 [K12193]
* 133999716: charged multivesicular body protein 6 [K12195]
* vps4a (133981422): vacuolar protein-sorting-associated protein 4 [K12196]
* 133984313: vacuolar protein-sorting-associated protein 4 [K12196]
* vps4b (133991284): vacuolar protein-sorting-associated protein 4 [K12196]
* chmp1a (133982323): charged multivesicular body protein 1 [K12197]
* 133985786: charged multivesicular body protein 1 [K12197]
* chmp1b (133993752): charged multivesicular body protein 1 [K12197]
* chmp5a (133991068): charged multivesicular body protein 5 [K12198]
* chmp5b (134002488): charged multivesicular body protein 5 [K12198]
* pdcd6ip (133996163): programmed cell death 6-interacting protein [K12200]
* 133980194: EH domain-containing protein 2 [K12469]
* ehd2b (133980644): EH domain-containing protein 2 [K12469]
* sh3kbp1 (134002348): SH3 domain-containing kinase-binding protein 1 [K12470]
* epn1a (133982912): epsin [K12471]
* epn3b (133996402): epsin [K12471]
* epn3a (133999101): epsin [K12471]
* epn2 (133999384): epsin [K12471]
* ldlrb (133990282): low-density lipoprotein receptor [K12473]
* ldlra (134000231): low-density lipoprotein receptor [K12473]
* dab2 (133995360): disabled homolog 2 [K12475]
* ehd4 (134001015): EH domain-containing protein 4 [K12477]
* eea1 (133981511): early endosome antigen 1 [K12478]
* vps45 (133996219): vacuolar protein sorting-associated protein 45 [K12479]
* rabep1 (133993530): Rab GTPase-binding effector protein 1 [K12480]
* 133988011: rabenosyn-5 [K12481]
* rufy2 (133982654): RUN and FYVE domain-containing protein 1/2 [K12482]
* rufy1 (133985478): RUN and FYVE domain-containing protein 1/2 [K12482]
* ehd1a (133985810): EH domain-containing protein 1 [K12483]
* rab11fip1a (133979486): Rab11 family-interacting protein 1/2/5 [K12484]
* rab11fip5b (133985425): Rab11 family-interacting protein 1/2/5 [K12484]
* 133992081: Rab11 family-interacting protein 1/2/5 [K12484]
* rab11fip1b (133994826): Rab11 family-interacting protein 1/2/5 [K12484]
* rab11fip5a (134001254): Rab11 family-interacting protein 1/2/5 [K12484]
* rab11fip4b (133993438): Rab11 family-interacting protein 3/4 [K12485]
* rab11fip4a (133999814): Rab11 family-interacting protein 3/4 [K12485]
* rab11fip3 (134003526): Rab11 family-interacting protein 3/4 [K12485]
* smap1 (133992265): stromal membrane-associated protein [K12486]
* smap2 (133996202): stromal membrane-associated protein [K12486]
* 133997709: stromal membrane-associated protein [K12486]
* git2a (133979216): G protein-coupled receptor kinase interactor 2 [K12487]
* unm_sa1614 (133977494): Arf-GAP with SH3 domain, ANK repeat and PH domain-containing protein [K12488]
* asap2b (133997336): Arf-GAP with SH3 domain, ANK repeat and PH domain-containing protein [K12488]
* asap3 (134000589): Arf-GAP with SH3 domain, ANK repeat and PH domain-containing protein [K12488]
* asap2a (134000759): Arf-GAP with SH3 domain, ANK repeat and PH domain-containing protein [K12488]
* asap1b (134002461): Arf-GAP with SH3 domain, ANK repeat and PH domain-containing protein [K12488]
* zgc:162872 (133980230): Arf-GAP with coiled-coil, ANK repeat and PH domain-containing protein [K12489]
* 133984287: Arf-GAP with coiled-coil, ANK repeat and PH domain-containing protein [K12489]
* acap3a (133988356): Arf-GAP with coiled-coil, ANK repeat and PH domain-containing protein [K12489]
* 134004346: Arf-GAP with coiled-coil, ANK repeat and PH domain-containing protein [K12489]
* acap1 (134006026): Arf-GAP with coiled-coil, ANK repeat and PH domain-containing protein [K12489]
* arap3 (133986362): Arf-GAP with Rho-GAP domain, ANK repeat and PH domain-containing protein 3 [K12490]
* agap1 (133976286): Arf-GAP with GTPase, ANK repeat and PH domain-containing protein 1/3/4/5/6/9/11 [K12491]
* agap3 (133990036): Arf-GAP with GTPase, ANK repeat and PH domain-containing protein 1/3/4/5/6/9/11 [K12491]
* arfgap1 (133977609): ADP-ribosylation factor GTPase-activating protein 1 [K12492]
* arfgap3 (134004641): ADP-ribosylation factor GTPase-activating protein 2/3 [K12493]
* psd2 (133986456): PH and SEC7 domain-containing protein 2 [K12494]
* psda (133992107): LOW QUALITY PROTEIN: PH and SEC7 domain-containing protein 1 [K12494]
* iqsec1b (133978135): IQ motif and SEC7 domain-containing protein [K12495]
* iqsec3b (133982110): IQ motif and SEC7 domain-containing protein [K12495]
* 133987204: IQ motif and SEC7 domain-containing protein [K12495]
* 133987212: IQ motif and SEC7 domain-containing protein [K12495]
* iqsec2b (133987344): IQ motif and SEC7 domain-containing protein [K12495]
* iqsec3a (134004464): IQ motif and SEC7 domain-containing protein [K12495]
* bin1b (133976307): amphiphysin [K12562]
* amph (133977275): amphiphysin [K12562]
* bin1a (133992919): amphiphysin [K12562]
* cav4a (133977685): caveolin 2 [K12958]
* cav2 (133982170): caveolin 2 [K12958]
* cav4b (133988257): caveolin 2 [K12958]
* 134003887: caveolin 2 [K12958]
* cav3 (133977774): caveolin 3 [K12959]
* nedd4l (133995774): (RefSeq) E3 ubiquitin-protein ligase NEDD4-like isoform X1 [K13305; EC 2.3.2.26]
* folr (133980698): folate receptor [K13649]
* 133978633: phosphatidylinositol 4-phosphate 5-kinase-like protein 1 [K13712; EC 2.7.1.68]
* pip5kl1 (133995650): (RefSeq) phosphatidylinositol 4-phosphate 5-kinase-like protein 1 [K13712; EC 2.7.1.68]
* chmp7 (133978713): charged multivesicular body protein 7 [K15053]
* 133992172: actin-related protein 2 [K17260]
* 134000004: actin-related protein 2 [K17260]
* zgc:101810 (134005672): actin-related protein 2 [K17260]
* 133977332: Arf-GAP with GTPase, ANK repeat and PH domain-containing protein 2 [K17848]
* agap2 (133987918): Arf-GAP with GTPase, ANK repeat and PH domain-containing protein 2 [K17848]
* snx2 (133976970): sorting nexin-1/2 [K17917]
* 133977781: sorting nexin-1/2 [K17917]
* snx1a (133982384): sorting nexin-1/2 [K17917]
* snx12 (133994047): sorting nexin-3/12 [K17918]
* snx3 (133997635): sorting nexin-3/12 [K17918]
* 133980206: Arf-GAP with Rho-GAP domain, ANK repeat and PH domain-containing protein 1 [K18439]
* 133993641: Arf-GAP with Rho-GAP domain, ANK repeat and PH domain-containing protein 2 [K18440]
* arap2 (134005480): Arf-GAP with Rho-GAP domain, ANK repeat and PH domain-containing protein 2 [K18440]
* cyth2 (133982945): cytohesin [K18441]
* cyth4b (133996860): cytohesin [K18441]
* cyth3b (133999089): cytohesin [K18441]
* 133999126: cytohesin [K18441]
* cyth1a (134000204): cytohesin [K18441]
* 134003209: cytohesin [K18441]
* 134003315: cytohesin [K18441]
* arfgef2 (133987573): brefeldin A-inhibited guanine nucleotide-exchange protein [K18442]
* arfgef1 (134001974): brefeldin A-inhibited guanine nucleotide-exchange protein [K18442]
* gbf1 (133991694): Golgi-specific brefeldin A-resistance guanine nucleotide exchange factor 1 [K18443]
* wash1 (133982070): WASH complex subunit 1 [K18461]
* washc2c (133991624): WASH complex subunit 2 [K18462]
* washc3 (134004621): WASH complex subunit 3 [K18463]
* washc5 (133983479): WASH complex subunit 5 [K18464]
* washc4 (133981451): WASH complex subunit 4 [K18465]
* vps26b (133980734): vacuolar protein sorting-associated protein 26A/B [K18466]
* vps26a (133982835): vacuolar protein sorting-associated protein 26A/B [K18466]
* vps26bl (133994138): vacuolar protein sorting-associated protein 26A/B [K18466]
* vps29 (134000620): vacuolar protein sorting-associated protein 29 [K18467]
* vps35 (133980247): vacuolar protein sorting-associated protein 35 [K18468]
* prkcz (133988058): (RefSeq) protein kinase C zeta type isoform X1 [K18952; EC 2.7.11.13]
* spartb (133980892): spartin [K19366]
* sparta (133993520): spartin [K19366]
* spg21 (133977413): maspardin [K19367]
* zfyve27 (133993141): protrudin [K19368]
* wipf1b (133991845): WAS/WASL-interacting protein [K19475]
* wipf3 (133996934): WAS/WASL-interacting protein [K19475]
* wipf2a (133998253): WAS/WASL-interacting protein [K19475]
* 133998927: WAS/WASL-interacting protein [K19475]
* ist1 (133984262): vacuolar protein sorting-associated protein IST1 [K19476]
* cblb (133993714): (RefSeq) E3 ubiquitin-protein ligase CBL-B-B isoform X1 [K22517; EC 2.3.2.27]
* cblc (133983458): (RefSeq) E3 ubiquitin-protein ligase CBL-C [K22518; EC 2.3.2.27]
* 133988010: dynamin-2-like isoform X1 [K23484; EC 3.6.5.5]
* dnm2a (134000261): (RefSeq) dynamin-3 isoform X1 [K23484; EC 3.6.5.5]
* smad3b (133982395): mothers against decapentaplegic homolog 3 [K23605]
* 133985300: mothers against decapentaplegic homolog 3 [K23605]
* wasla (133982354): neural Wiskott-Aldrich syndrome protein [K23612]
* waslb (134004501): neural Wiskott-Aldrich syndrome protein [K23612]
* chmp4c (134002379): charged multivesicular body protein 4C [K24782]
